AMP biosynthesis via de novo pathway in Liquorilactobacillus cacaonum DSM 21116

Class: Purine metabolism. Proteins placed by automatic annotation (unreviewed entries).

Sub-pathway: AMP from IMP
Step 1 of 2: adenylosuccinate synthase (EC 6.3.4.4). Genes: purA (FC80_GL001629, A0A0R2CNX6)
  IMP + L-aspartate + GTP = N(6)-(1,2-dicarboxyethyl)-AMP + GDP + phosphate + 2 H(+) [RHEA:15753]
Step 2 of 2: adenylosuccinate lyase (EC 4.3.2.2). Genes: FC80_GL001236 (A0A0R2CF06)
  N(6)-(1,2-dicarboxyethyl)-AMP = fumarate + AMP [RHEA:16853]
  (2S)-2-[5-amino-1-(5-phospho-beta-D-ribosyl)imidazole-4-carboxamido]succinate = 5-amino-1-(5-phospho-beta-D-ribosyl)imidazole-4-carboxamide + fumarate [RHEA:23920]
